Organism: Phyllostachys edulis
Source: MapMan bin assignment (PLAZA 5.0)

Genes assigned to this bin (9):
PH02Gene01096 PH02Gene04868 PH02Gene05786 PH02Gene07260 PH02Gene21260 PH02Gene26773 PH02Gene42537 PH02Gene46467 PH02Gene48666

MapMan bin: Phytohormone action > cytokinin > perception and signal transduction > receptor protein (AHK)
Identifier: 11.4.2.1
Parent bin: Phytohormone action > cytokinin > perception and signal transduction
